Molybdopterin biosynthesis in Anaerobacillus alkaliphilus

Class: Cofactor biosynthesis. Proteins placed by automatic annotation (unreviewed entries).

Member: molybdopterin molybdotransferase (EC 2.10.1.1). Genes: DS745_18325 (A0A4Q0VQ39), DS745_20390 (A0A4Q0VQG5), DS745_20395 (A0A4V1LG64)
  adenylyl-molybdopterin + molybdate = Mo-molybdopterin + AMP + H(+) [RHEA:35047]
Member: GTP 3',8-cyclase (EC 4.1.99.22). Genes: moaA (DS745_15700, A0A4Q0VPK0)
  GTP + AH2 + S-adenosyl-L-methionine = (8S)-3',8-cyclo-7,8-dihydroguanosine 5'-triphosphate + 5'-deoxyadenosine + L-methionine + A + H(+) [RHEA:49576]
Member: cyclic pyranopterin monophosphate synthase (EC 4.6.1.17). Genes: moaC (DS745_10350, A0A4Q0VVT7)
  (8S)-3',8-cyclo-7,8-dihydroguanosine 5'-triphosphate = cyclic pyranopterin phosphate + diphosphate [RHEA:49580]
Other members. Genes: moaD (DS745_18310, A0A4Q0VPA8), DS745_00365 (A0A4Q0VWQ2)
